One subsystem of EMBL GEMs Glaciibacter superstes DSM 21135, a genome-scale metabolic model of Glaciibacter superstes DSM 21135: 12 reactions and 10 genes.
The model file names no subsystems; reactions are grouped by the subsystem or pathway that their identifiers have in BiGG, VMH, KEGG or MetaCyc, so a group may be only a fragment of its pathway.

reaction | equation | compartment | EC | gene rule | PMID
Arginase | L-Arginine + H2O => Urea + L Ornithine | cytosol | 3.5.3.1 | WP_084697011.1 | -
Ornithine carbamoyltransferase | Carbamoyl phosphate + L Ornithine <=> L-Citrulline + H+ + Phosphate | cytosol | 2.1.3.3 | WP_022886918.1 | -
Ornithine transaminase | 2-Oxoglutarate + L Ornithine => L-Glutamate + L-Glutamate 5-semialdehyde | cytosol | 2.6.1.13 | WP_026851845.1 | -
D alanyl aminopeptidase | D-Alanyl-D-alanine + H2O => 2 D-Alanine | extracellular space | 3.4.13.22 | WP_022885723.1 | -
Dihydroxy acid dehydratase  2 3 dihydroxy 3 methylpentanoate | (R)-2,3-Dihydroxy-3-methylpentanoate => H2O + R 2 Oxo 3 methylpentanoate | cytosol | - | - | -
Isoleucine dehydrogenase | H2O + L-Isoleucine + Nicotinamide adenine dinucleotide <=> H+ + Nicotinamide adenine dinucleotide - reduced + Ammonium + R 2 Oxo 3 methylpentanoate | cytosol | 1.4.1.20, 1.4.1.9 | WP_022885993.1 | -
Gamma glutamyltransferase | Reduced glutathione + H2O <=> Cys-Gly + L-Glutamate | extracellular space | 3.4.19, 3.4.19.13 | WP_051147243.1 | -
Imidazolonepropionase | H2O + 4-Imidazolone-5-propanoate => N-Formimidoyl-L-glutamate | cytosol | 3.5.2, 3.5.2.7 | WP_022883491.1 | -
Formimidoylglutamase | H2O + N-Formimidoyl-L-glutamate => L-Glutamate + Formamide | cytosol | 3.5.3.8 | WP_022883492.1 | -
Tryptophanase  L cysteine | L-Cysteine + H2O => H+ + Hydrogen sulfide + Ammonium + Pyruvate | cytosol | 4.4.1.1, 4.4.1.28, 4.4.1.8 | WP_022885346.1 | -
L methionine R oxide reductase  trdrd | Reduced thioredoxin + L methionine R oxide => H2O + L-Methionine + Oxidized thioredoxin | cytosol | - | WP_022887402.1 | -
L methionine R oxide  H2O2 | Hydrogen peroxide + L-Methionine => H2O + L methionine R oxide | cytosol | - | WP_022887402.1 | -

Genes: WP_084697011.1, WP_022885723.1, WP_022883492.1, WP_051147243.1, WP_022885993.1, WP_022883491.1, WP_022887402.1, WP_022886918.1, WP_026851845.1, WP_022885346.1

Subsystem: Amino acids and related molecules